3-phenylpropanoate degradation in Mycolicibacterium hippocampi

Class: Aromatic compound metabolism. Proteins placed by automatic annotation (unreviewed entries).

Member: 3-carboxyethylcatechol 2,3-dioxygenase (EC 1.13.11.16). Genes: mhpB (MHIP_48760, A0A7I9ZUE9)
  3-(2,3-dihydroxyphenyl)propanoate + O2 = (2Z,4E)-2-hydroxy-6-oxonona-2,4-dienedioate + H(+) [RHEA:23840]
  (2E)-3-(2,3-dihydroxyphenyl)prop-2-enoate + O2 = (2Z,4E,7E)-2-hydroxy-6-oxonona-2,4,7-trienedioate + H(+) [RHEA:25054]
Member: 3-(3-hydroxy-phenyl)propanoic acid hydroxylase (EC 1.14.13.127). Genes: mhpA_2 (MHIP_48770, A0A7I9ZTY5)
  3-(3-hydroxyphenyl)propanoate + NADH + O2 + H(+) = 3-(2,3-dihydroxyphenyl)propanoate + NAD(+) + H2O [RHEA:24785]
  (2E)-3-(3-hydroxyphenyl)prop-2-enoate + NADH + O2 + H(+) = (2E)-3-(2,3-dihydroxyphenyl)prop-2-enoate + NAD(+) + H2O [RHEA:27846]
Member: 3-(3-hydroxy-phenyl)propanoic acid hydroxylase (EC 1.14.13.127). Genes: mhpA (HLY00_4864, A0A850PMY3)
  (2E)-3-(3-hydroxyphenyl)prop-2-enoate + NADH + O2 + H(+) = (2E)-3-(2,3-dihydroxyphenyl)prop-2-enoate + NAD(+) + H2O [RHEA:27846]
  3-(3-hydroxyphenyl)propanoate + NADH + O2 + H(+) = 3-(2,3-dihydroxyphenyl)propanoate + NAD(+) + H2O [RHEA:24785]
